# Peaxi162Scf00696g00314 targets

Organism: Petunia axillaris
Source: PlantRegMap
Method: promoter scan with the factor's binding motif, no further support

Genes with the motif in their promoter (180):
Peaxi162Scf01021g00124, Peaxi162Scf01586g00004, Peaxi162Scf00836g00322, Peaxi162Scf01415g00032, Peaxi162Scf00146g01326, Peaxi162Scf00222g00234, Peaxi162Scf00033g00121, Peaxi162Scf00299g00338, Peaxi162Scf01029g00016, Peaxi162Scf00057g00107, Peaxi162Scf00207g01530, Peaxi162Scf00207g00728, Peaxi162Scf00189g00117, Peaxi162Scf00717g00001, Peaxi162Scf00047g10141, Peaxi162Scf00280g00051, Peaxi162Scf00583g00032, Peaxi162Scf00223g00111, Peaxi162Scf00553g00617, Peaxi162Scf00174g01413, Peaxi162Scf00373g00053, Peaxi162Scf00739g00429, Peaxi162Scf00689g00027, Peaxi162Scf00094g01124, Peaxi162Scf00197g00034,
Peaxi162Scf00725g00524, Peaxi162Scf00062g00086, Peaxi162Scf00566g00218, Peaxi162Scf00008g00063, Peaxi162Scf00011g00293, Peaxi162Scf00060g00124, Peaxi162Scf00877g00126, Peaxi162Scf00005g05112, Peaxi162Scf00809g00423, Peaxi162Scf00146g01119, Peaxi162Scf00642g00013, Peaxi162Scf00045g00731, Peaxi162Scf00399g00922, Peaxi162Scf00825g00123, Peaxi162Scf01052g00213, Peaxi162Scf00354g00315, Peaxi162Scf00048g00207, Peaxi162Scf00167g00082, Peaxi162Scf00346g00043, Peaxi162Scf00166g00328, Peaxi162Scf00307g00133, Peaxi162Scf01445g00127, Peaxi162Scf00081g00148, Peaxi162Scf00152g01020, Peaxi162Scf00002g02821,
Peaxi162Scf00299g00543, Peaxi162Scf01030g00115, Peaxi162Scf00088g01110, Peaxi162Scf00178g01410, Peaxi162Scf00362g00960, Peaxi162Scf00737g00043, Peaxi162Scf00592g00441, Peaxi162Scf00207g01232, Peaxi162Scf00010g00920, Peaxi162Scf00815g00116, Peaxi162Scf00502g00011, Peaxi162Scf00766g00213, Peaxi162Scf00549g00315, Peaxi162Scf00067g02424, Peaxi162Scf00337g00011, Peaxi162Scf00016g02023, Peaxi162Scf00024g00291, Peaxi162Scf00740g00562, Peaxi162Scf00102g00086, Peaxi162Scf00475g00517, Peaxi162Scf00145g01214, Peaxi162Scf00020g02136, Peaxi162Scf00692g00013, Peaxi162Scf00231g00332, Peaxi162Scf00052g02119,
Peaxi162Scf00560g00065, Peaxi162Scf00353g00056, Peaxi162Scf00286g00532, Peaxi162Scf01985g00001, Peaxi162Scf00003g03239, Peaxi162Scf00071g00035, Peaxi162Scf00872g00039, Peaxi162Scf00175t00011, Peaxi162Scf00252g00823, Peaxi162Scf00099g00126, Peaxi162Scf02676g00004, Peaxi162Scf00345g00041, Peaxi162Scf00360g00418, Peaxi162Scf00752g00069, Peaxi162Scf00227g00812, Peaxi162Scf00232g00910, Peaxi162Scf00065g01213, Peaxi162Scf00803g00219, Peaxi162Scf00650g00345, Peaxi162Scf00016g00251, Peaxi162Scf00468g00007, Peaxi162Scf00032g01511, Peaxi162Scf00470g00069, Peaxi162Scf00270g01010, Peaxi162Scf00024g00272,
Peaxi162Scf00295g00012, Peaxi162Scf00399g00810, Peaxi162Scf00088g00125, Peaxi162Scf00786g00433, Peaxi162Scf00158g00071, Peaxi162Scf00165g00015, Peaxi162Scf01064g00230, Peaxi162Scf00067g00233, Peaxi162Scf00761g00018, Peaxi162Scf00110g00721, Peaxi162Scf00507g00009, Peaxi162Scf00530g00063, Peaxi162Scf00129g00435, Peaxi162Scf00232g00076, Peaxi162Scf00362g00038, Peaxi162Scf00004g00010, Peaxi162Scf00763g00036, Peaxi162Scf00041g00054, Peaxi162Scf00351g00108, Peaxi162Scf00009g01011, Peaxi162Scf00125g00002, Peaxi162Scf01385g00030, Peaxi162Scf00241g00079, Peaxi162Scf00026g00225, Peaxi162Scf00373g00510,
Peaxi162Scf00359g10124, Peaxi162Scf01070g00025, Peaxi162Scf00620g00121, Peaxi162Scf35491g00001, Peaxi162Scf00207g01030, Peaxi162Scf00008g00476, Peaxi162Scf00149g00039, Peaxi162Scf00059g00111, Peaxi162Scf00167g01221, Peaxi162Scf00492g00068, Peaxi162Scf01070g00222, Peaxi162Scf00357g00414, Peaxi162Scf00045g01943, Peaxi162Scf00890g00020, Peaxi162Scf00554g00057, Peaxi162Scf03180g00001, Peaxi162Scf01195g00121, Peaxi162Scf00175g00430, Peaxi162Scf00012g00231, Peaxi162Scf01187g00008, Peaxi162Scf00201t00031, Peaxi162Scf00636g00031, Peaxi162Scf00411g00711, Peaxi162Scf01107g00010, Peaxi162Scf00394g00020,
Peaxi162Scf00146g01316, Peaxi162Scf00767g00033, Peaxi162Scf00673g00126, Peaxi162Scf00357g00054, Peaxi162Scf00165g00152, Peaxi162Scf00296g00116, Peaxi162Scf00595g00423, Peaxi162Scf00372g00513, Peaxi162Scf00235g00424, Peaxi162Scf00801g00731, Peaxi162Scf00166g00037, Peaxi162Scf00130g00620, Peaxi162Scf00610g00340, Peaxi162Scf00104g01210, Peaxi162Scf00634g00037, Peaxi162Scf00178g00161, Peaxi162Scf00020g00614, Peaxi162Scf00117g01132, Peaxi162Scf00584g00112, Peaxi162Scf00160g00126, Peaxi162Scf00102g00717, Peaxi162Scf00942g00312, Peaxi162Scf00557g00071, Peaxi162Scf00213g00617, Peaxi162Scf00541g00523,
Peaxi162Scf00088g00056, Peaxi162Scf01159g00002, Peaxi162Scf00634g00413, Peaxi162Scf00166g00647, Peaxi162Scf00280g00811
